Inflorescence development

Organism: Hordeum vulgare
Source: Plant Reactome R-HVU-8934088; GO: inflorescence development (GO:0010229)

Inferred computationally, by protein orthology, from the curated rice pathway; names of forms and residue numbers follow that pathway's proteins.

Part of: Reproductive structure development
Contains the pathways:
- Long day regulated expression of florigens
- Short day regulated expression of florigens
- Transition from vegetative to reproductive shoot apical meristem

Members (sub-pathways included) (43): HORVU.MOREX.r3.1HG0054220, HORVU.MOREX.r3.1HG0095390, HORVU.MOREX.r3.2HG0110800, HORVU.MOREX.r3.3HG0320770, HORVU.MOREX.r3.3HG0320820, HORVU.MOREX.r3.7HG0671540, HORVU.MOREX.r3.UnG0790040, LOC123395868, LOC123398083, LOC123398334, LOC123398465, LOC123400184, LOC123402459, LOC123402650, LOC123403770, LOC123403939, LOC123404271, LOC123407866, LOC123409685, LOC123409698, LOC123411476, LOC123417153, LOC123424581, LOC123426357, LOC123427761, LOC123428152, LOC123429504, LOC123430490, LOC123440171, LOC123440949, LOC123442959, LOC123443976, LOC123445261, LOC123447634, LOC123448812, LOC123448926, LOC123449559, LOC123449830, LOC123449878, LOC123449900, LOC123452274, LOC123452366, LOC123453013